Isopentenyl diphosphate biosynthesis via DXP pathway in Burkholderia dolosa

Class: Isoprenoid biosynthesis. Proteins placed by automatic annotation (unreviewed entries).

Sub-pathway: isopentenyl diphosphate from 1-deoxy-D-xylulose 5-phosphate
Step 1 of 6: 1-deoxy-D-xylulose-5-phosphate reductoisomerase (EC 1.1.1.267). Genes: dxr (I6K02_00410, A0A892I5K2)
  2-C-methyl-D-erythritol 4-phosphate + NADP(+) = 1-deoxy-D-xylulose 5-phosphate + NADPH + H(+) [RHEA:13717]
Step 2 of 6: 2-C-methyl-D-erythritol 4-phosphate cytidylyltransferase (EC 2.7.7.60). Genes: ispD (I6K02_15960, A0A892I2N3)
  2-C-methyl-D-erythritol 4-phosphate + CTP + H(+) = 4-CDP-2-C-methyl-D-erythritol + diphosphate [RHEA:13429]
Step 3 of 6: 4-(cytidine 5'-diphospho)-2-C-methyl-D-erythritol kinase (EC 2.7.1.148). Genes: ispE (I6K02_04405, A0A892I4Y7)
  4-CDP-2-C-methyl-D-erythritol + ATP = 4-CDP-2-C-methyl-D-erythritol 2-phosphate + ADP + H(+) [RHEA:18437]
Step 4 of 6: 2-C-methyl-D-erythritol 2,4-cyclodiphosphate synthase (EC 4.6.1.12). Genes: ispF (I6K02_15955, A0A892I644)
  4-CDP-2-C-methyl-D-erythritol 2-phosphate = 2-C-methyl-D-erythritol 2,4-cyclic diphosphate + CMP [RHEA:23864]
Step 5 of 6: (E)-4-hydroxy-3-methylbut-2-enyl-diphosphate synthase (flavodoxin) (EC 1.17.7.3). Genes: ispG (I6K02_15285, A0A892I7D0)
  (2E)-4-hydroxy-3-methylbut-2-enyl diphosphate + oxidized [flavodoxin] + H2O + 2 H(+) = 2-C-methyl-D-erythritol 2,4-cyclic diphosphate + reduced [flavodoxin] [RHEA:43604]
Step 6 of 6: 4-hydroxy-3-methylbut-2-enyl diphosphate reductase (EC 1.17.7.4). Genes: ispH (I6K02_02995, A0A892I471)
  isopentenyl diphosphate + 2 oxidized [2Fe-2S]-[ferredoxin] + H2O = (2E)-4-hydroxy-3-methylbut-2-enyl diphosphate + 2 reduced [2Fe-2S]-[ferredoxin] + 2 H(+) [RHEA:24488]
  dimethylallyl diphosphate + 2 oxidized [2Fe-2S]-[ferredoxin] + H2O = (2E)-4-hydroxy-3-methylbut-2-enyl diphosphate + 2 reduced [2Fe-2S]-[ferredoxin] + 2 H(+) [RHEA:24825]
Step 6 of 6: 4-hydroxy-3-methylbut-2-enyl diphosphate reductase (EC 1.17.7.4). Genes: ispH (I6K02_22180, A0A892IEP3)
  dimethylallyl diphosphate + 2 oxidized [2Fe-2S]-[ferredoxin] + H2O = (2E)-4-hydroxy-3-methylbut-2-enyl diphosphate + 2 reduced [2Fe-2S]-[ferredoxin] + 2 H(+) [RHEA:24825]
  isopentenyl diphosphate + 2 oxidized [2Fe-2S]-[ferredoxin] + H2O = (2E)-4-hydroxy-3-methylbut-2-enyl diphosphate + 2 reduced [2Fe-2S]-[ferredoxin] + 2 H(+) [RHEA:24488]
